Organism: Rattus norvegicus (translated from human by orthology)

Regulation collected from pathway and interaction resources:
Nfe2l2 (Nuclear factor erythroid 2-related factor 2) activates [this gene product] [SPIKE; PMID 18535259]
Binding partners, no direction known: A6HG95 [HuRI, IntAct; PMID 25416956, 32296183]; Bcar3 [HuRI, IntAct; PMID 25640309, 32296183]; Lnx1 [HuRI, IntAct; PMID 25416956, 32296183]; Tle5 [HuRI, InnateDB; PMID 25416956]

Target: A0A0G2K4C7
Identifier: A0A0G2K4C7